Organism: Paractinoplanes brasiliensis. Proteins placed by automatic annotation (unreviewed entries).

Sub-pathway: D-xylulose 5-phosphate from L-arabinose (bacterial route)
Step 1 of 3: L-arabinose isomerase (EC 5.3.1.4). Genes: araA (C8E87_7859, A0A4R6JA81)
  beta-L-arabinopyranose = L-ribulose [RHEA:14821]
Step 2 of 3: ribulokinase (EC 2.7.1.16). Genes: araB (C8E87_7861, A0A4R6J9S4)
  L-ribulose + ATP = L-ribulose 5-phosphate + ADP + H(+) [RHEA:22072]
  D-ribulose + ATP = D-ribulose 5-phosphate + ADP + H(+) [RHEA:17601]

Pathway: L-arabinose degradation via L-ribulose (carbohydrate degradation) in Paractinoplanes brasiliensis.
